Organism: Oryza alta
Source: MapMan bin assignment (PLAZA 5.0)

Genes assigned to this bin (2):
- GWHGAZTO001684
- GWHGAZTO023257

MapMan bin: Cellular respiration > glycolysis > cytosolic glycolysis > enolase
Identifier: 2.1.1.7
Parent bin: Cellular respiration > glycolysis > cytosolic glycolysis
